EMBL GEMs Pedobacter nyackensis DSM 19625: Vitamins and Cofactor Biosynthesis
Organism: Pedobacter nyackensis DSM 19625
6 reactions and 7 genes.
The model file names no subsystems; reactions are grouped by the subsystem or pathway that their identifiers have in BiGG, VMH, KEGG or MetaCyc, so a group may be only a fragment of its pathway.

- 2 S-Adenosyl-L-methionine + Coproporphyrinogen III + 2 NADPH + 2 Ferredoxin (oxidized form 4:2) → 2 CO2 + 2 5'-Deoxyadenosine + 2 H+ + 2 L-Methionine + 2 NADP+ + Protoporphyrinogen IX + 2 Ferredoxin (reduced form 4:2) in the cytosol. Oxygen Independent coproporphyrinogen-III oxidase, encoded by WP_084288126.1.
- Chorismate + H+ + IMP + Phosphoenolpyruvate → CO2 + 2 Phosphate + Pyruvate + Futalosine in the cytosol. Futalosine synthase, encoded by WP_084290197.1.
- H2O + Futalosine → Hypoxanthine + De-hypoxanthine futalosine in the cytosol. Futalosine hydrolase (EC 3.2.2.26), encoded by WP_084290739.1.
- 2 S-Adenosyl-L-methionine + 2 Flavodoxin reduced + De-hypoxanthine futalosine → 2 5'-Deoxyadenosine + 2 Flavodoxin semi oxidized + 2 L-Methionine + Cyclic de-hypoxanthine futalosine in the cytosol. Dehypoxanthinylfutalosine cyclase, encoded by WP_084290199.1 or WP_084292306.1.
- Cyclic de-hypoxanthine futalosine → 1,4-Dihydroxy-2-naphthoate + D-Glyceraldehyde in the cytosol. 1,4-dihydroxy-6-naphthoate synthase, encoded by WP_084290738.1.
- D-4'-Phosphopantothenate + CTP + L-Cysteine → N-((R)-4-Phosphopantothenoyl)-L-cysteine + CDP + H+ + Phosphate in the cytosol. Phosphopantothenate-cysteine ligase (EC 6.3.2.5), encoded by WP_084292403.1.

Genes: WP_084288126.1, WP_084290738.1, WP_084290199.1, WP_084292306.1, WP_084290739.1, WP_084290197.1, WP_084292403.1